Bipolaris sorokiniana CarveFungi after stoichiometry correction (JorgeAEP/JorgeEspejel_MasterThesis): Reactions with no subsystem (part 1 of 2)
Organism: Bipolaris sorokiniana
430 reactions and 128 genes.

reaction | equation | compartment | EC | gene rule | PMID
alcohol dehydrogenase (isobutanol) (1.1.1.1) | 2-methylpropanal + H+ + NADPH(4-) → isobutanol + NADP(3-) | cytosol | 1.1.1.1 | XP_007700531.1 | -
long-chain alcohol oxidase (1.1.3.20) | dodecan-1-ol + dioxygen → dodecanal + hydrogen peroxide | cytosol | 1.1.3.20 | XP_007697741.1 | -
alcohol dehydrogenase (1.1.1.-) | NAD(1-) + dodecan-1-ol ⇌ dodecanal + H+ + NADH(2-) | cytosol | 1.1.1.- | - | -
dihydrofolate:NAD+ oxidoreductase (1.5.1.3) | dihydrofolate(2-) + NAD(1-) ⇌ folate(2-) + H+ + NADH(2-) | cytosol | - | XP_007698383.1 | -
dihydrofolate:NADP+ oxidoreductase (1.5.1.3) | folate(2-) + H+ + NADPH(4-) → dihydrofolate(2-) + NADP(3-) | cytosol | - | XP_007698383.1 | -
5.6.7.8-tetrahydrofolate:NADP+ oxidoreductase (1.5.1.3) | folate(2-) + 2 H+ + 2 NADPH(4-) → 2 NADP(3-) + (6S)-5,6,7,8-tetrahydrofolate | cytosol | - | XP_007698383.1 | -
Direct near-curated Bipolaris biomass for Script 67 tests | 0.00945886 coenzyme A(4-) [cytosol] + 0.0278122 AMP(2-) [cytosol] + 0.953163 L-glutamate [cytosol] + 1.43782 UDP-D-glucose(2-) [cytosol] + 0.0783253 glycine zwitterion [cytosol] + 1.40317 L-alanine zwitterion [cytosol] + 0.442829 UDP-N-acetyl-alpha-D-glucosamine(2-) [cytosol] + 0.0353165 L-lysinium [cytosol] + 0.0916085 L-aspartate [cytosol] + 0.0212935 CMP(2-) [cytosol] + 0.0239344 L-argininium [cytosol] + 0.16024 L-glutamine zwitterion [cytosol] + 0.0643945 L-serine zwitterion [cytosol] + 0.0170697 thiamine(+) diphosphate(3-) [cytosol] + 0.00133562 L-methionine zwitterion [cytosol] + 0.000470502 L-tryptophan zwitterion [cytosol] + 0.00218278 L-phenylalanine zwitterion [cytosol] + 0.00447445 L-tyrosine zwitterion [cytosol] + 0.016422 L-cysteine zwitterion [cytosol] + 0.0162989 (6S)-5,6,7,8-tetrahydrofolate [cytosol] + 0.0284193 UMP(2-) [cytosol] + 0.00980747 L-leucine zwitterion [cytosol] + 0.00383332 L-histidine zwitterion [cytosol] + 0.0310693 GMP(2-) [cytosol] + 0.0866064 L-proline zwitterion [cytosol] + 0.0209873 L-asparagine zwitterion [cytosol] + 0.0117116 1,2-diacyl-sn-glycero-3-phosphocholine [cytosol] + 0.0718871 L-valine zwitterion [cytosol] + 0.0415944 L-threonine zwitterion [cytosol] + 0.0149556 palmitate [cytosol] + 0.0192898 riboflavin(1-) [cytosol] + 0.0111599 phosphatidylethanolamine zwitterion [cytosol] + 0.00462107 dAMP(2-) [cytosol] + 0.00467253 dGMP(2-) [cytosol] + 0.00438163 dTMP(2-) [cytosol] + 0.0087751 L-isoleucine zwitterion [cytosol] + 0.0213982 triglyceride [cytosol] + 0.0186362 1,2-diacyl-sn-glycerol [cytosol] + 0.0216514 (9Z)-oleate [cytosol] + 0.00901271 alpha,alpha-trehalose [cytosol] + 0.00497975 1-phosphatidyl-1D-myo-inositol(1-) [cytosol] + 0.014518 (9Z,12Z)-linoleate [cytosol] + 0.00882845 ergosterol [cytosol] + 0.000176446 lanosterol [cytosol] + 0.0294408 1-acylglycerol [cytosol] + 0.00546353 3-sn-phosphatidyl-L-serine(1-) [cytosol] + 0.0064218 1-O-acyl-sn-glycero-3-phosphocholine(1+) [cytosol] + 0.0102237 1-acyl-sn-glycero-3-phosphoethanolamine [cytosol] + 0.00362569 cardiolipin(2-) [mitochondrion] + 0.000443861 tetradecanoate [cytosol] + 0.000728119 (9Z,12Z,15Z)-alpha-linolenate [cytosol] + 0.000215511 9xi-episterol [cytosol] → | several | - | - | -
4-ethylphenol dehydrogenase (1.1.1.-) | 4-ethylphenol + NAD(1-) ⇌ 4-vinylphenol + H+ + NADH(2-) | cytosol | 1.1.1.- | - | -
alcohol dehydrogenase (1.1.1.1) | 3-methylthiopropanal + H+ + NADH(2-) → methionol + NAD(1-) | cytosol | 1.1.1.1 | XP_007700531.1 | -
L-histidinol:NAD+ oxidoreductase (1.1.1.23) | H2O + L-histidinol(1+) + 2 NAD(1-) → 3 H+ + L-histidine zwitterion + 2 NADH(2-) | cytosol | 1.1.1.23 | XP_007704624.1 | -
L-iditol:NAD+ 2-oxidoreductase (1.1.1.14) | L-iditol + NAD(1-) ⇌ H+ + NADH(2-) + L-sorbopyranose | cytosol | 1.1.1.14 | XP_007694185.1 or XP_007700546.1 | -
(R)-2-hydroxyglutarate:NAD+ 2-oxidireductase (1.1.1.399) | (R)-2-hydroxyglutarate + NAD(1-) ⇌ 2-oxoglutarate + H+ + NADH(2-) | cytosol | 1.1.1.399 | XP_007700157.1 | -
xanthine.2-oxoglutarate:oxygen oxidoreductase (1.14.11.48) | 2-oxoglutarate + dioxygen + 9H-xanthine → CO2 + succinate(2-) + Urate C5H4N4O3 + 2 H+ | cytosol | 1.14.11.48 | XP_007696882.1 | -
Succinate--adipate CoA-transferase | adipate(2-) + succinyl-CoA ⇌ adipoyl-CoA(5-) + succinate(2-) | cytosol | - | XP_007703214.1 | -
L-Leucine:2-oxoglutarate aminotransferase (2.6.1.6|2.6.1.42|2.6.1.67) | 4-methyl-2-oxopentanoate + L-glutamate ⇌ 2-oxoglutarate + L-leucine zwitterion | cytosol | - | XP_007704281.1 | -
3-Hydroxy-2-methylpropanoate:NAD+ oxidoreductase (1.1.1.31|1.1.1.35) | H+ + (S)-methylmalonate semialdehyde + NADH(2-) → (S)-3-hydroxyisobutyrate + NAD(1-) | cytosol | - | XP_007706034.1 | -
2'-phosphotransferase (2.7.1.160) | phosphate + NAD(1-) → ADP-D-ribose 1',2'-cyclic phosphate(3-) + nicotinamide + H2O | cytosol | 2.7.1.160 | XP_007705286.1 | -
4-Aminobutyraldehyde:NAD+ oxidoreductase(1.2.1.3|1.2.1.19|1.2.1.-) | 4-ammoniobutanal + H2O + NAD(1-) → 4-aminobutanoate + 3 H+ + NADH(2-) | cytosol | - | XP_007705119.1 | -
L-glutamate gamma-semialdehyde:NAD+ oxidoreductase (1.2.1.88) | L-glutamic 5-semialdehyde zwitterion + H2O + NAD(1-) → L-glutamate + 2 H+ + NADH(2-) | cytosol | - | XP_007702934.1 | -
L-Alanine:2-oxoglutarate aminotransferase (2.6.1.2) | L-glutamate + pyruvate → 2-oxoglutarate + L-alanine zwitterion | cytosol | - | XP_007699795.1 | -
L-Isoleucine:2-oxoglutarate aminotransferase (2.6.1.42) | (S)-3-methyl-2-oxopentanoate + L-glutamate → 2-oxoglutarate + L-isoleucine zwitterion | cytosol | - | XP_007704281.1 | -
L-Valine:2-oxoglutarate aminotransferase (2.6.1.6|2.6.1.42) | 3-methyl-2-oxobutanoate + L-glutamate → 2-oxoglutarate + L-valine zwitterion | cytosol | - | XP_007704281.1 | -
L-rhamnose:NAD+ 1-oxidoreductase (1.1.1.378) | L-rhamnose + NAD(1-) → L-rhamnono-1,4-lactone + H+ + NADH(2-) | cytosol | 1.1.1.378 | XP_007704509.1 | -
alcohol dehydrogenase (1.1.1.-)_0_0_1_1_0_0_0_1_1_0_0_0_1_1_0_0_0_1_1_0_0_0_1_1_0 | 4-(1-hydroxyethyl)phenol + NAD(1-) → 4'-hydroxyacetophenone + H+ + NADH(2-) | cytosol | 1.1.1.- | - | -
D-glucitol:NADP+ oxidoreductase (1.1.1.289) | H+ + NADPH(4-) + L-sorbopyranose → NADP(3-) + D-sorbitol | cytosol | 1.1.1.289 | XP_007694337.1 or XP_007696562.1 | -
ubiquinol:oxygen oxidoreductase (H+-transporting)(1.10.3.10|1.10.3.11) | dioxygen + 2 ubiquinol-6 → 2 H2O + 2 ubiquinone-6 | mitochondrion | 1.10.3.10, 1.10.3.11, 7.1.1.3, 7.1.1.7 | XP_007697793.1 | -
methanol:hydrogen-peroxide oxidoreductase (1.11.1.6|1.11.1.7|1.11.1.21) | methanol + hydrogen peroxide → formaldehyde + 2 H2O | cytosol | 1.11.1.6, 1.11.1.7, 1.11.1.21 | XP_007704513.1 or XP_007697448.1 | -
S-(hydroxymethyl)glutathione formaldehyde-lyase (glutathione-forming)(4.4.1.22) | formaldehyde + reduced glutathione → S-(hydroxymethyl)glutathione(1-) + H+ | cytosol | - | XP_007699826.1 | -
(1.14.13.-) | 2-hexaprenyl-6-methoxyphenol + dioxygen → 2-Hexaprenyl-6-methoxy-1,4-benzoquinone + H2O | mitochondrion | 1.14.13.- | - | -
Carbon-monoxide:oxygen oxidoreductase (1.2.2.4) | carbon monoxide + H2O + dioxygen → CO2 + hydrogen peroxide | cytosol | 1.2.2.4 | - | -
acyl-[acyl-carrier protein]:NADP+ oxidoreductase (1.3.1.10) | (2E)-glutarate-methylester-[acp] + NADPH(4-) + H+ → glutarate-methylester-[acp] + NADP(3-) | cytosol | 1.3.1.10 | - | -
beta-ketoacyl-[acyl-carrier-protein] synthase I (2.3.1.41) | glutarate-methylester-[acp] + malonyl-[acp] → 3-ketopimelate-methylester-[acp] + holo-[acp] + CO2 | cytosol | 2.3.1.41, 2.3.1.85, 2.3.1.86, 2.3.1.179, 2.3.1.- | XP_007703182.1 | -
acyl-[acyl-carrier protein]:NADP+ oxidoreductase (1.3.1.10) | (2E)-pimelate-methylester-[acp] + NADPH(4-) + H+ → pimelate-methylester-[acp] + NADP(3-) | cytosol | 1.3.1.10 | - | -
enoyl-[acyl-carrier-protein] reductase (NADPH) (1.3.1.10|1.3.1.39|1.3.1.104) | NADPH(4-) + (2E)-decenoyl-[acp] → H+ + NADP(3-) + decanoyl-[acp] | cytosol | 1.3.1.10, 1.3.1.39, 1.3.1.104 | - | -
enoyl-[acyl-carrier-protein] reductase (NADPH) (1.3.1.10|1.3.1.39|1.3.1.104) | NADPH(4-) + (2E)-dodecenoyl-[acp] → H+ + NADP(3-) + dodecanoyl-[acp] | cytosol | 1.3.1.10, 1.3.1.39, 1.3.1.104 | - | -
enoyl-[acyl-carrier-protein] reductase (NADPH) (1.3.1.10|1.3.1.39|1.3.1.104) | NADPH(4-) + (2E)-hexadecenoyl-[acp] → H+ + NADP(3-) + palmitoyl-[acp] | cytosol | 1.3.1.10, 1.3.1.39, 1.3.1.104 | - | -
beta-ketoacyl synthetase (2.3.1.41) | palmitoyl-[acp] + malonyl-[acp] + 3 H+ → 3-oxo-stearoyl-[acp] + holo-[acp] + CO2 | cytosol | 2.3.1.41, 2.3.1.85, 2.3.1.86, 2.3.1.179, 2.3.1.- | XP_007703182.1 | -
enoyl-[acyl-carrier-protein] reductase (NADPH) (1.3.1.10|1.3.1.39|1.3.1.104) | NADPH(4-) + (2E)-octadecenoyl-[acp] → H+ + NADP(3-) + stearoyl-[acp] | cytosol | 1.3.1.10, 1.3.1.39, 1.3.1.104 | - | -
enoyl-[acyl-carrier-protein] reductase (NADPH) (1.3.1.10|1.3.1.39|1.3.1.104) | NADPH(4-) + (2E)-tetradecenoyl-[acp] → H+ + NADP(3-) + tetradecanoyl-[acp] | cytosol | 1.3.1.10, 1.3.1.39, 1.3.1.104 | - | -
enoyl-[acyl-carrier-protein] reductase (NADPH) (1.3.1.10|1.3.1.39|1.3.1.104) | NADPH(4-) + (2E)-hexenoyl-[acp] → H+ + hexanoyl-[acp] + NADP(3-) | cytosol | 1.3.1.10, 1.3.1.39, 1.3.1.104 | - | -
beta-ketoacyl synthetase (2.3.1.41) | hexanoyl-[acp] + malonyl-[acp] + H+ → 3-oxo-octanoyl-[acp] + holo-[acp] + CO2 | cytosol | 2.3.1.41, 2.3.1.85, 2.3.1.86, 2.3.1.179, 2.3.1.- | XP_007703182.1 | -
enoyl-[acyl-carrier-protein] reductase (NADPH) (1.3.1.10|1.3.1.39|1.3.1.104) | NADPH(4-) + (2E)-octenoyl-[acp] → H+ + NADP(3-) + octanoyl-[acp] | cytosol | 1.3.1.10, 1.3.1.39, 1.3.1.104 | - | -
beta-ketoacyl synthetase (2.3.1.41) | octanoyl-[acp] + malonyl-[acp] + H+ → 3-oxo-decanoyl-[acp] + holo-[acp] + CO2 | cytosol | 2.3.1.41, 2.3.1.85, 2.3.1.86, 2.3.1.179, 2.3.1.- | XP_007703182.1 | -
enoyl-[acyl-carrier-protein] reductase (NADPH) (1.3.1.10|1.3.1.39|1.3.1.104) | (2E)-butenoyl-[acp] + NADPH(4-) → butyryl-[acp] + H+ + NADP(3-) | cytosol | 1.3.1.10, 1.3.1.39, 1.3.1.104 | - | -
acyl-CoA oxidase (1.3.3.6) | (5Z)-dodecenoyl-CoA + dioxygen → (2E,5Z)-dodecadienoyl-CoA + hydrogen peroxide + 2 H+ | peroxisome | 1.3.3.6 | XP_007700206.1 or XP_007701977.1 or XP_007704120.1 | -
acyl-CoA oxidase (1.3.3.6) | (7Z)-tetradecenoyl-CoA + dioxygen → 2 H+ + (2E,7Z)-tetradecadienoyl-CoA + hydrogen peroxide | peroxisome | 1.3.3.6 | XP_007700206.1 or XP_007701977.1 or XP_007704120.1 | -
acyl-CoA oxidase (1.3.3.6) | hexanoyl-CoA(4-) + dioxygen → (2E)-hexenoyl-CoA + hydrogen peroxide | peroxisome | 1.3.3.6 | XP_007700206.1 or XP_007701977.1 or XP_007704120.1 | -
acyl-CoA oxidase (1.3.3.6) | butyryl-CoA(4-) + dioxygen + 4 H+ → (2E)-crotonoyl-CoA + hydrogen peroxide | peroxisome | 1.3.3.6 | XP_007700206.1 or XP_007701977.1 or XP_007704120.1 | -
dihydroorotate dehydrogenase, molecular oxygen can replace fumarate (1.3.98.1) | (S)-dihydroorotate + dioxygen → hydrogen peroxide + orotate | cytosol | 1.3.98.1 | XP_007702826.1 | -
NADPH:oxygen oxidoreductase (1.6.3.1) | H+ + NADPH(4-) + dioxygen → hydrogen peroxide + NADP(3-) | cytosol | 1.6.3.1 | XP_007697087.1 | -
acyl-[acyl-carrier-protein]:malonyl-[acyl-carrier-protein] C-acyltransferase (decarboxylating) (2.3.1.41) | malonyl-CoA(5-) + stearoyl-CoA(4-) + H+ → 3-oxo-icosanoyl-CoA(4-) + CO2 + coenzyme A(4-) | endoplasmic reticulum | 2.3.1.41, 2.3.1.85, 2.3.1.86, 2.3.1.179, 2.3.1.- | XP_007703182.1 | -
beta-ketoacyl-[acyl-carrier-protein] synthase I (2.3.1.41) | malonate-methylester-[acp] + malonyl-[acp] → holo-[acp] + 3-ketoglutarate-methylester-[acp] | cytosol | 2.3.1.41, 2.3.1.85, 2.3.1.86, 2.3.1.179, 2.3.1.- | XP_007703182.1 | -
Acetyl-CoA:carnitine O-acetyltransferase (2.3.1.7) | acetyl-CoA(4-) + L-carnitine ⇌ O-acetyl-L-carnitine + coenzyme A(4-) | peroxisome | 2.3.1.7 | XP_007704906.1 | -
long-chain-fatty-acid:CoA ligase (AMP-forming) (6.2.1.3) | ATP(4-) + coenzyme A(4-) + (3Z)-octenoate → AMP(2-) + (3Z)-octenoyl-CoA + diphosphate(3-) + 3 H+ | peroxisome | 6.2.1.3 | XP_007699398.1 or XP_007705135.1 | -
long-chain-fatty-acid:CoA ligase (AMP-forming) (6.2.1.3) | ATP(4-) + coenzyme A(4-) + (9Z,12Z,15Z)-alpha-linolenate + 2 H+ → AMP(2-) + (9Z,12Z,15Z)-alpha-linolenoyl-CoA + diphosphate(3-) | peroxisome | 6.2.1.3 | XP_007699398.1 or XP_007705135.1 | -
acyl-CoA hydrolase (3.1.2.2|3.1.2.20) | H2O + (9Z,12Z,15Z)-alpha-linolenoyl-CoA → coenzyme A(4-) + 3 H+ + (9Z,12Z,15Z)-alpha-linolenate | peroxisome | 3.1.2.2, 3.1.2.20 | XP_007703306.1 | -
long-chain-fatty-acid:CoA ligase (AMP-forming) (6.2.1.3) | ATP(4-) + coenzyme A(4-) + (9Z,12Z)-linoleate → AMP(2-) + (9Z,12Z)-linoleoyl-CoA + diphosphate(3-) | peroxisome | 6.2.1.3 | XP_007699398.1 or XP_007705135.1 | -
acyl-CoA thioesterase (3.1.2.2|3.1.2.20) | H2O + (9Z,12Z)-linoleoyl-CoA → coenzyme A(4-) + H+ + (9Z,12Z)-linoleate | peroxisome | 3.1.2.2, 3.1.2.20 | XP_007703306.1 | -
long-chain-fatty-acid:CoA ligase (AMP-forming) (6.2.1.3) | ATP(4-) + coenzyme A(4-) + (9Z)-oleate → AMP(2-) + (9Z)-oleoyl-CoA + diphosphate(3-) + H+ | peroxisome | 6.2.1.3 | XP_007699398.1 or XP_007705135.1 | -
oleoyl-CoA hydrolase (3.1.2.2|3.1.2.20) | H2O + (9Z)-oleoyl-CoA → coenzyme A(4-) + (9Z)-oleate | peroxisome | 3.1.2.2, 3.1.2.20 | XP_007703306.1 | -
long-chain-fatty-acid:CoA ligase (AMP-forming) (6.2.1.3) | ATP(4-) + coenzyme A(4-) + decanoate → AMP(2-) + decanoyl-CoA + diphosphate(3-) | peroxisome | 6.2.1.3 | XP_007699398.1 or XP_007705135.1 | -
acyl-CoA oxidase (1.3.3.6) | decanoyl-CoA + dioxygen → (2E)-decenoyl-CoA + hydrogen peroxide | peroxisome | 1.3.3.6 | XP_007700206.1 or XP_007701977.1 or XP_007704120.1 | -
long-chain-fatty-acid:CoA ligase (AMP-forming) (6.2.1.3) | ATP(4-) + coenzyme A(4-) + dodecanoate → AMP(2-) + dodecanoyl-CoA + diphosphate(3-) | peroxisome | 6.2.1.3 | XP_007699398.1 or XP_007705135.1 | -
acyl-CoA oxidase (1.3.3.6) | dodecanoyl-CoA + dioxygen → (2E)-dodecenoyl-CoA + hydrogen peroxide + 2 H+ | peroxisome | 1.3.3.6 | XP_007700206.1 or XP_007701977.1 or XP_007704120.1 | -
acyl-CoA hydrolase (3.1.2.2|3.1.2.20) | dodecanoyl-CoA + H2O → coenzyme A(4-) + dodecanoate + H+ | peroxisome | 3.1.2.2, 3.1.2.19, 3.1.2.20 | XP_007703306.1 | -
long-chain-fatty-acid:CoA ligase (AMP-forming) (6.2.1.3) | ATP(4-) + coenzyme A(4-) + tridecanoate → AMP(2-) + diphosphate(3-) + tridecanoyl-CoA | peroxisome | 6.2.1.3 | XP_007699398.1 or XP_007705135.1 | -
acyl-CoA hydrolase (3.1.2.2|3.1.2.20) | tridecanoyl-CoA + H2O → tridecanoate + coenzyme A(4-) + H+ | peroxisome | 3.1.2.2, 3.1.2.20 | XP_007703306.1 | -
long-chain-fatty-acid:CoA ligase (AMP-forming) (6.2.1.3) | ATP(4-) + coenzyme A(4-) + tetradecanoate → AMP(2-) + diphosphate(3-) + myristoyl-CoA(4-) | peroxisome | 6.2.1.3 | XP_007699398.1 or XP_007705135.1 | -
acyl-CoA oxidase (1.3.3.6) | dioxygen + myristoyl-CoA(4-) → hydrogen peroxide + (2E)-tetradecenoyl-CoA | peroxisome | 1.3.3.6 | XP_007700206.1 or XP_007701977.1 or XP_007704120.1 | -
long-chain fatty-acyl-CoA hydrolase (3.1.2.2|3.1.2.20) | H2O + myristoyl-CoA(4-) → coenzyme A(4-) + H+ + tetradecanoate | peroxisome | 3.1.2.2, 3.1.2.20 | XP_007703306.1 | -
long-chain-fatty-acid---CoA ligase (6.2.1.3) | ATP(4-) + coenzyme A(4-) + palmitate → AMP(2-) + palmitoyl-CoA(4-) + diphosphate(3-) | peroxisome | 6.2.1.3 | XP_007699398.1 or XP_007705135.1 | -
acyl-CoA oxidase (1.3.3.6) | dioxygen + palmitoyl-CoA(4-) → hydrogen peroxide + (2E)-hexadecenoyl-CoA | peroxisome | 1.3.3.6 | XP_007700206.1 or XP_007701977.1 or XP_007704120.1 | -
long-chain-fatty-acid---CoA ligase (6.2.1.3) | ATP(4-) + coenzyme A(4-) + (9Z)-hexadecenoate → AMP(2-) + (9Z)-palmitoleoyl-CoA + diphosphate(3-) | peroxisome | 6.2.1.3 | XP_007699398.1 or XP_007705135.1 | -
acyl-CoA oxidase (1.3.3.6) | (9Z)-palmitoleoyl-CoA + dioxygen → (2E,9Z)-hexadecadienoyl-CoA + hydrogen peroxide + 2 H+ | peroxisome | 1.3.3.6 | XP_007700206.1 or XP_007701977.1 or XP_007704120.1 | -
palmitoyl-CoA hydrolase (3.1.2.2|3.1.2.20) | H2O + (9Z)-palmitoleoyl-CoA → coenzyme A(4-) + H+ + (9Z)-hexadecenoate | peroxisome | 3.1.2.2, 3.1.2.20 | XP_007703306.1 | -
long-chain-fatty-acid---CoA ligase (6.2.1.3) | ATP(4-) + coenzyme A(4-) + H+ + stearate → AMP(2-) + diphosphate(3-) + stearoyl-CoA(4-) | peroxisome | 6.2.1.3 | XP_007699398.1 or XP_007705135.1 | -
acyl-CoA oxidase (1.3.3.6) | dioxygen + stearoyl-CoA(4-) → hydrogen peroxide + (2E)-octadecenoyl-CoA | peroxisome | 1.3.3.6 | XP_007700206.1 or XP_007701977.1 or XP_007704120.1 | -
stearoyl-CoA hydrolase (3.1.2.2|3.1.2.20) | H2O + stearoyl-CoA(4-) → coenzyme A(4-) + 2 H+ + stearate | peroxisome | 3.1.2.2, 3.1.2.20 | XP_007703306.1 | -
long-chain-fatty-acid---CoA ligase (6.2.1.3) | ATP(4-) + behenate + coenzyme A(4-) → AMP(2-) + behenoyl-CoA(4-) + diphosphate(3-) | peroxisome | 6.2.1.3 | XP_007699398.1 or XP_007705135.1 | -
acyl-CoA oxidase (1.3.3.6) | behenoyl-CoA(4-) + dioxygen → (2E)-docosenoyl-CoA + hydrogen peroxide | peroxisome | 1.3.3.6 | XP_007700206.1 or XP_007701977.1 or XP_007704120.1 | -
long-chain-fatty-acid---CoA ligase (6.2.1.3) | ATP(4-) + coenzyme A(4-) + cerotate → AMP(2-) + hexacosanoyl-CoA + diphosphate(3-) | peroxisome | 6.2.1.3 | XP_007699398.1 or XP_007705135.1 | -
acyl-CoA oxidase (1.3.3.6) | hexacosanoyl-CoA + dioxygen → hydrogen peroxide + (2E)-hexacosenoyl-CoA | peroxisome | 1.3.3.6 | XP_007700206.1 or XP_007701977.1 or XP_007704120.1 | -
long-chain-fatty-acid---CoA ligase (6.2.1.3) | ATP(4-) + coenzyme A(4-) + octanoate → AMP(2-) + octanoyl-CoA(4-) + diphosphate(3-) | peroxisome | 6.2.1.3 | XP_007699398.1 or XP_007705135.1 | -
acyl-CoA oxidase (1.3.3.6) | octanoyl-CoA(4-) + dioxygen → (2E)-octenoyl-CoA + hydrogen peroxide | peroxisome | 1.3.3.6 | XP_007700206.1 or XP_007701977.1 or XP_007704120.1 | -
acyl-CoA hydrolase (3.1.2.2|3.1.2.20) | H2O + octanoyl-CoA(4-) → coenzyme A(4-) + H+ + octanoate | peroxisome | 3.1.2.2, 3.1.2.20 | XP_007703306.1 | -
adipate-CoA ligase (6.2.1.-) | adipate(2-) + ATP(4-) + coenzyme A(4-) → adipoyl-CoA(5-) + AMP(2-) + diphosphate(3-) | peroxisome | - | - | -
Succinate--adipate CoA-transferase | adipate(2-) + succinyl-CoA ⇌ adipoyl-CoA(5-) + succinate(2-) | peroxisome | - | XP_007703214.1 | -
Succinate:CoA ligase (ADP-forming) (6.2.1.5) | ADP(3-) + phosphate + succinyl-CoA ⇌ ATP(4-) + coenzyme A(4-) + succinate(2-) | peroxisome | - | XP_007694827.1 | -
ATP:CMP phosphotransferase (2.7.4.14|2.7.4.25) | ATP(4-) + CMP(2-) → ADP(3-) + CDP(3-) | peroxisome | - | XP_007702209.1 | -
ATP:pyruvate 2-O-phosphotransferase (2.7.1.40) | ADP(3-) + H+ + phosphonatoenolpyruvate → ATP(4-) + pyruvate | peroxisome | - | XP_007698840.1 | -
ATP:dAMP phosphotransferase (2.7.4.3|2.7.4.11) | ATP(4-) + dAMP(2-) → ADP(3-) + dADP(3-) | peroxisome | - | XP_007705112.1 | -
ATP:dTDP phosphotransferase (2.7.4.6) | ATP(4-) + dTDP(3-) ⇌ ADP(3-) + dTTP(4-) | peroxisome | - | XP_007696433.1 | -
ATP:dGDP phosphotransferase (2.7.4.6) | ATP(4-) + dGDP(3-) ⇌ ADP(3-) + dGTP(4-) | peroxisome | - | XP_007696433.1 | -
ATP:IDP phosphotransferase (2.7.4.6) | ATP(4-) + IDP(3-) ⇌ ADP(3-) + ITP(4-) | peroxisome | - | XP_007696433.1 | -
ADP phosphohydrolase (3.6.1.5) | ADP(3-) + H2O → AMP(2-) + H+ + phosphate | peroxisome | - | XP_007695051.1 | -
ITP phosphohydrolase (3.6.1.5) | H2O + ITP(4-) → H+ + IDP(3-) + phosphate | peroxisome | - | XP_007695051.1 | -
dTTP nucleotidohydrolase (3.6.1.5) | dTTP(4-) + H2O → dTDP(3-) + H+ + phosphate | peroxisome | - | XP_007695051.1 | -
dATP:pyruvate 2-O-phosphotransferase (2.7.1.40) | dADP(3-) + H+ + phosphonatoenolpyruvate → dATP(4-) + pyruvate | peroxisome | - | XP_007698840.1 | -
(3.6.1.5) | dATP(4-) + H2O → dAMP(2-) + H+ + diphosphate(3-) | peroxisome | - | XP_007695051.1 | -
adenylate kinase (2.7.4.3)_0_0_0_1_0_0_0_0_1_0_0_0_0_1_0_0_0_0_1_0_0_0_0_1_0 | dAMP(2-) + dATP(4-) → 2 dADP(3-) | peroxisome | - | XP_007705112.1 | -
ATP:GMP phosphotransferase (2.7.4.8) | ATP(4-) + GMP(2-) → ADP(3-) + GDP(3-) | peroxisome | - | XP_007696022.1 | -
GTP:pyruvate 2-O-phosphotransferase (2.7.1.40) | GDP(3-) + H+ + phosphonatoenolpyruvate → GTP(4-) + pyruvate | peroxisome | - | XP_007698840.1 | -
Apyrase(3.6.1.5) | GTP(4-) + 2 H2O → GMP(2-) + 2 H+ + 2 phosphate | peroxisome | - | XP_007695051.1 | -
ATP:dGMP phosphotransferase (2.7.4.8|2.7.4.12) | ATP(4-) + dGMP(2-) → ADP(3-) + dGDP(3-) | peroxisome | - | XP_007696022.1 | -
dGTP:pyruvate 2-O-phosphotransferase (2.7.1.40) | dGDP(3-) + H+ + phosphonatoenolpyruvate → dGTP(4-) + pyruvate | peroxisome | - | XP_007698840.1 | -
GDP phosphohydrolase (3.6.1.5|3.6.1.6|3.6.1.42) | dGDP(3-) + H2O → dGMP(2-) + H+ + phosphate | peroxisome | - | XP_007695051.1 | -
ATP:oxaloacetate carboxy-lyase (transphosphorylating phosphoenolpyruvate-forming) (4.1.1.49) | ATP(4-) + oxaloacetate(2-) → ADP(3-) + CO2 + phosphonatoenolpyruvate | peroxisome | - | XP_007695932.1 | -
NTP:pyruvate O2-phosphotransferase (2.7.1.40) | CDP(3-) + H+ + phosphonatoenolpyruvate → CTP(4-) + pyruvate | peroxisome | - | XP_007698840.1 | -
CDP phosphohydrolase (3.6.1.5) | CTP(4-) + H2O → CDP(3-) + H+ + phosphate | peroxisome | - | XP_007695051.1 | -
CDP phosphohydrolase (3.6.1.5) | CDP(3-) + H2O → CMP(2-) + H+ + phosphate | peroxisome | - | XP_007695051.1 | -
(2.7.1.40) | H+ + phosphonatoenolpyruvate + UDP(3-) → pyruvate + UTP(4-) | peroxisome | - | XP_007698840.1 | -
(2.7.4.3) | UMP(2-) + UTP(4-) → 2 UDP(3-) | peroxisome | - | XP_007705112.1 | -
UDP phosphohydrolase (3.6.1.5|3.6.1.6) | H2O + UDP(3-) → H+ + phosphate + UMP(2-) | peroxisome | - | XP_007695051.1 | -
UTP phosphohydrolase (3.6.1.5|3.6.1.39) | H2O + UTP(4-) → H+ + phosphate + UDP(3-) | peroxisome | - | XP_007695051.1 | -
long-chain-fatty-acid:CoA ligase (AMP-forming) (6.2.1.3) | (9Z)-myristoleate + ATP(4-) + coenzyme A(4-) → AMP(2-) + (9Z)-tetradecenoyl-CoA + diphosphate(3-) | peroxisome | 6.2.1.3 | XP_007699398.1 or XP_007705135.1 | -
acyl-CoA oxidase (1.3.3.6) | (9Z)-tetradecenoyl-CoA + dioxygen → (2E,9Z)-tetradecadienoyl-CoA + hydrogen peroxide + 2 H+ | peroxisome | 1.3.3.6 | XP_007700206.1 or XP_007701977.1 or XP_007704120.1 | -
long-chain-fatty-acid:CoA ligase (AMP-forming) (6.2.1.3) | (10E)-heptadecenoate + ATP(4-) + coenzyme A(4-) → (10E)-heptadecenoyl-CoA + AMP(2-) + diphosphate(3-) | peroxisome | 6.2.1.3 | XP_007699398.1 or XP_007705135.1 | -
acyl-CoA oxidase (1.3.3.6) | (10E)-heptadecenoyl-CoA + dioxygen → (2E,10E)-heptadecadienoyl-CoA + hydrogen peroxide | peroxisome | 1.3.3.6 | XP_007700206.1 or XP_007701977.1 or XP_007704120.1 | -
long-chain-fatty-acid---CoA ligase (6.2.1.3) | heptadecanoate + ATP(4-) + coenzyme A(4-) → AMP(2-) + heptadecanoyl-CoA + diphosphate(3-) | peroxisome | 6.2.1.3 | XP_007699398.1 or XP_007705135.1 | -
acyl-CoA oxidase (1.3.3.6) | heptadecanoyl-CoA + dioxygen → (2E)-heptadecenoyl-CoA + hydrogen peroxide | peroxisome | 1.3.3.6 | XP_007700206.1 or XP_007701977.1 or XP_007704120.1 | -
long-chain-fatty-acid---CoA ligase (6.2.1.3) | arachidate + ATP(4-) + coenzyme A(4-) → AMP(2-) + icosanoyl-CoA(4-) + diphosphate(3-) | peroxisome | 6.2.1.3 | XP_007699398.1 or XP_007705135.1 | -
acyl-CoA oxidase (1.3.3.6) | icosanoyl-CoA(4-) + dioxygen → (2E)-icosenoyl-CoA + hydrogen peroxide | peroxisome | 1.3.3.6 | XP_007700206.1 or XP_007701977.1 or XP_007704120.1 | -
long-chain-fatty-acid---CoA ligase (6.2.1.3) | lignocerate + ATP(4-) + coenzyme A(4-) → AMP(2-) + diphosphate(3-) + tetracosanoyl-CoA | peroxisome | 6.2.1.3 | XP_007699398.1 or XP_007705135.1 | -
acyl-CoA oxidase (1.3.3.6) | dioxygen + tetracosanoyl-CoA → hydrogen peroxide + (2E)-tetracosenoyl-CoA | peroxisome | 1.3.3.6 | XP_007700206.1 or XP_007701977.1 or XP_007704120.1 | -
long-chain-fatty-acid---CoA ligase (6.2.1.3) | heptanoate + ATP(4-) + coenzyme A(4-) → AMP(2-) + heptanoyl-CoA + diphosphate(3-) | peroxisome | 6.2.1.3 | XP_007699398.1 or XP_007705135.1 | -
acyl-CoA oxidase (1.3.3.6) | heptanoyl-CoA + dioxygen → (2E)-heptenoyl-CoA + hydrogen peroxide + 2 H+ | peroxisome | 1.3.3.6 | XP_007700206.1 or XP_007701977.1 or XP_007704120.1 | -
long-chain-fatty-acid---CoA ligase (6.2.1.3) | nonanoate + ATP(4-) + coenzyme A(4-) → AMP(2-) + nonanoyl-CoA + diphosphate(3-) | peroxisome | 6.2.1.3 | XP_007699398.1 or XP_007705135.1 | -
acyl-CoA oxidase (1.3.3.6) | nonanoyl-CoA + dioxygen → (2E)-nonenoyl-CoA + hydrogen peroxide | peroxisome | 1.3.3.6 | XP_007700206.1 or XP_007701977.1 or XP_007704120.1 | -
(2.3.1.7) | L-carnitine + propionyl-CoA(4-) ⇌ O-propanoylcarnitine + coenzyme A(4-) | peroxisome | 2.3.1.7 | XP_007704906.1 | -
acyl-CoA oxidase (1.3.3.6) | dioxygen + tridecanoyl-CoA → (2E)-tridecenoyl-CoA + hydrogen peroxide + 2 H+ | peroxisome | 1.3.3.6 | XP_007700206.1 or XP_007701977.1 or XP_007704120.1 | -
(2.4.1.18) | (1,4-alpha-D-glucosyl)n → Glycogen C6H10O5 | cytosol | 2.4.1.18 | XP_007704871.1 | -
artificial | 5.5507 Glycogen C6H10O5 → glycogen 1 g | cytosol | - | - | -
(2.4.2.-|4.1.3.-) | L-glutamine zwitterion + 5-[(5-phospho-1-deoxy-D-ribulos-1-ylimino)methylamino]-1-(5-phospho-beta-D-ribosyl)imidazole-4-carboxamide(4-) → 5-amino-1-(5-phospho-D-ribosyl)imidazole-4-carboxamide(2-) + D-erythro-1-(imidazol-4-yl)glycerol 3-phosphate(2-) + L-glutamate + H+ | cytosol | 2.4.2.-, 4.1.3.- | - | -
purine-nucleoside phosphorylase (2.4.2.1) | 5'-deoxyadenosine + ATP(4-) + H2O + H+ → ADP(3-) + adenine + D-5-deoxyribose 1-phosphate | cytosol | 2.4.2.1 | XP_007696588.1 | -
purine-nucleoside phosphorylase (2.4.2.1) | adenosine + phosphate ⇌ adenine + alpha-D-ribose 1-phosphate(2-) | cytosol | 2.4.2.1 | XP_007696588.1 | -
NoEC | D-5-deoxyribose 1-phosphate ⇌ D-5-deoxyribulose 1-phosphate | cytosol | - | - | -
NoEC | D-5-deoxyribulose 1-phosphate ⇌ glycerone phosphate + acetaldehyde + 2 H+ | cytosol | - | - | -
(2.4.2.8|2.4.2.22) | 5-O-phosphonato-alpha-D-ribofuranosyl diphosphate(5-) + 9H-xanthine → diphosphate(3-) + 5'-xanthylate(2-) | cytosol | 2.4.2.8, 2.4.2.22 | XP_007703302.1 | -
geranylgeranyl-diphosphate:geranylgeranyl-diphosphate geranylgeranyltransferase (15-cis-phytoene forming) (2.5.1.32) | 2 geranylgeranyl diphosphate(3-) → 15-cis-phytoene + 2 diphosphate(3-) | cytosol | 2.5.1.32 | XP_007698528.1 | -
cystathionine gamma-synthase (2.5.1.48) | L-cysteine zwitterion + O-succinyl-L-homoserinate(1-) → L-cystathionine dizwitterion + H+ + succinate(2-) | cytosol | 2.5.1.48 | XP_007695586.1 | -
3-Hydroxy-L-kynurenine:2-oxoglutarate aminotransferase (2.6.1.7) (?) | 2-oxoadipate(2-) + 3-hydroxy-L-kynurenine ⇌ 4-(2-amino-3-hydroxyphenyl)-2,4-dioxobutanoate + L-2-aminoadipate(1-) | cytosol | 2.6.1.7 | XP_007700006.1 | -
(S)-2-amino-6-oxohexanoate:NADP+ oxidoreductase (ATP-forming) (1.2.1.95) | L-2-aminoadipate(1-) + ATP(4-) + H+ + NADPH(4-) → L-2-aminoadipate 6-semialdehyde + AMP(2-) + NADP(3-) + diphosphate(3-) | cytosol | 1.2.1.95 | XP_007694654.1 | -
5'-nucleotidase | AMP(2-) + H2O → adenosine + phosphate | cytosol | 3.1.3.5, 3.1.3.99 | XP_007703233.1 | -
chorismate:L-glutamine aminotransferase (second step) (2.6.1.85) | 4-amino-4-deoxychorismate(1-) + H2O → chorismate(2-) + ammonium | cytosol | 2.6.1.85 | XP_007704874.1 | -
ATP:Sedoheptulose 7-phosphate 1-phosphotransferase (2.7.1.11) | CTP(4-) + sedoheptulose 7-phosphate(2-) → CDP(3-) + H+ + sedoheptulose 1,7-bisphosphate(4-) | cytosol | 2.7.1.11 | XP_007703190.1 | -
(3.6.1.5) | dATP(4-) + H2O → dAMP(2-) + H+ + diphosphate(3-) | cytosol | 3.6.1.5 | XP_007695051.1 | -
adenylate kinase (2.7.4.3) | dAMP(2-) + dATP(4-) → 2 dADP(3-) | cytosol | 2.7.4.3 | XP_007705112.1 | -
(2.7.8.-) | CDP-diacylglycerol(2-) + phosphatidylglycerol(1-) → cardiolipin(2-) + CMP(2-) + H+ | mitochondrion | 2.7.8.- | - | -
artificial | cardiolipin(2-) + 2 H+ → 1.3746 cardiolipin 1 g (monounsaturated) | mitochondrion | - | - | -
(3.1.1.-) 0 0 0 0 0 0 0 0 0 0 1 1 1 1 1 1 1 1 1 1 0 0 0 0 0 | cardiolipin(2-) + H2O + 2 H+ → 2-monolysocardiolipin + fatty acid | mitochondrion | 3.1.1.- | - | -
(2.3.1.-) 0 0 0 0 0 0 0 0 0 0 1 1 1 1 1 1 1 1 1 1 0 0 0 0 0 | 2-monolysocardiolipin + acyl-CoA → cardiolipin(2-) + coenzyme A(4-) | mitochondrion | 2.3.1.- | - | -
CoA nucleotidohydrolase (3.6.1.-) | coenzyme A(4-) + H2O → 2 H+ + D-pantetheine 4'-phosphate(2-) + adenosine 3',5'-bismonophosphate(4-) | mitochondrion | 3.6.1.- | - | -
3-hydroxypropionyl-CoA synthetase (6.2.1.-) | 3-hydroxypropionate + ATP(4-) + coenzyme A(4-) → 3-hydroxypropanoyl-CoA(4-) + ADP(3-) + phosphate | mitochondrion | 6.2.1.- | - | -
(7.2.2.19|7.1.2.2|7.1.2.1) | ADP(3-) + 3 H+ + phosphate → ATP(4-) + H2O + 2 H+ | mitochondrion | 7.2.2.19, 7.1.2.2, 7.1.2.1, 3.6.3.14 | XP_007696919.1 | -
long-chain-fatty-acid:CoA ligase (AMP-forming) (6.2.1.3) | ATP(4-) + coenzyme A(4-) + (9Z,12Z,15Z)-alpha-linolenate + 2 H+ → AMP(2-) + (9Z,12Z,15Z)-alpha-linolenoyl-CoA + diphosphate(3-) | mitochondrion | 6.2.1.3 | XP_007699398.1 or XP_007705135.1 | -
very-long-chain acyl-CoA dehydrogenase (1.3.8.8|1.3.8.7|1.3.8.9) | FAD(3-) + (9Z,12Z,15Z)-alpha-linolenoyl-CoA + H+ → (2E,9Z,12Z,15Z)-alpha-linolenoyl-CoA + FADH2(2-) | mitochondrion | 1.3.8.8, 1.3.8.7, 1.3.8.9 | XP_007694218.1 or XP_007697373.1 | -
Electron-transferring-flavoprotein:ubiquinone oxidoreductase (1.5.5.1) | FADH2(2-) + ubiquinone-6 ⇌ FAD(3-) + H+ + ubiquinol-6 | mitochondrion | 1.5.5.1 | XP_007703084.1 | -
medium-chain acyl-CoA dehydrogenase (1.3.8.8|1.3.8.7) | (5Z)-dodecenoyl-CoA + FAD(3-) → (2E,5Z)-dodecadienoyl-CoA + FADH2(2-) + H+ | mitochondrion | 1.3.8.8, 1.3.8.7 | XP_007694218.1 or XP_007697373.1 | -
medium-chain acyl-CoA dehydrogenase (1.3.8.8|1.3.8.7) | (5Z)-octenoyl-CoA + FAD(3-) + H+ → (2E,5Z)-octadienoyl-CoA + FADH2(2-) | mitochondrion | 1.3.8.8, 1.3.8.7 | XP_007694218.1 or XP_007697373.1 | -
medium-chain acyl-CoA dehydrogenase (1.3.8.8|1.3.8.7) | FAD(3-) + hexanoyl-CoA(4-) + H+ → FADH2(2-) + (2E)-hexenoyl-CoA | mitochondrion | 1.3.8.8, 1.3.8.7 | XP_007694218.1 or XP_007697373.1 | -
medium-chain acyl-CoA dehydrogenase (1.3.8.8|1.3.8.7) | octanoyl-CoA(4-) + FAD(3-) + H+ → (2E)-octenoyl-CoA + FADH2(2-) | mitochondrion | 1.3.8.8, 1.3.8.7 | XP_007694218.1 or XP_007697373.1 | -
long-chain acyl-CoA dehydrogenase (1.3.8.8|1.3.8.7) | FAD(3-) + myristoyl-CoA(4-) + H+ → FADH2(2-) + (2E)-tetradecenoyl-CoA | mitochondrion | 1.3.8.8, 1.3.8.7 | XP_007694218.1 or XP_007697373.1 | -
long-chain acyl-CoA dehydrogenase (1.3.8.8|1.3.8.7|1.3.8.9) | (9Z)-palmitoleoyl-CoA + FAD(3-) → (2E,9Z)-hexadecadienoyl-CoA + FADH2(2-) + H+ | mitochondrion | 1.3.8.8, 1.3.8.7, 1.3.8.9 | XP_007694218.1 or XP_007697373.1 | -
long-chain acyl-CoA dehydrogenase (1.3.8.8|1.3.8.7|1.3.8.9) | (7Z)-tetradecenoyl-CoA + FAD(3-) → (2E,7Z)-tetradecadienoyl-CoA + FADH2(2-) + H+ | mitochondrion | 1.3.8.8, 1.3.8.7, 1.3.8.9 | XP_007694218.1 or XP_007697373.1 | -
long-chain acyl-CoA dehydrogenase (1.3.8.8|1.3.8.7|1.3.8.9) | (7Z,10Z,13Z)-hexadecatrienoyl-CoA + FAD(3-) → (2E,7Z,10Z,13Z)-hexadecatetraenoyl-CoA + FADH2(2-) + H+ | mitochondrion | 1.3.8.8, 1.3.8.7, 1.3.8.9 | XP_007694218.1 or XP_007697373.1 | -
long-chain acyl-CoA dehydrogenase (1.3.8.8|1.3.8.7|1.3.8.9) | (5Z,8Z,11Z)-tetradecatrienoyl-CoA + FAD(3-) → (2E,5Z,8Z,11Z)-tetradecatetraenoyl-CoA + FADH2(2-) + H+ | mitochondrion | 1.3.8.8, 1.3.8.7, 1.3.8.9 | XP_007694218.1 or XP_007697373.1 | -
medium-chain acyl-CoA dehydrogenase (1.3.8.8|1.3.8.7|1.3.8.9) | (4Z,7Z)-decadienoyl-CoA + FAD(3-) → (2E,4Z,7Z)-decatrienoyl-CoA + FADH2(2-) + H+ | mitochondrion | 1.3.8.8, 1.3.8.7, 1.3.8.9 | XP_007694218.1 or XP_007697373.1 | -
2.4-dienoyl-CoA reductase (NADPH) (1.3.1.34) | (2E,4Z,7Z)-decatrienoyl-CoA + NADPH(4-) + H+ → (3E,7Z)-decadienoyl-CoA + NADP(3-) | mitochondrion | 1.3.1.34 | - | -
long-chain acyl-CoA dehydrogenase (1.3.8.8|1.3.8.7|1.3.8.9) | FAD(3-) + stearoyl-CoA(4-) + H+ → FADH2(2-) + (2E)-octadecenoyl-CoA | mitochondrion | 1.3.8.8, 1.3.8.7, 1.3.8.9 | XP_007694218.1 or XP_007697373.1 | -
short-chain acyl-CoA dehydrogenase (1.3.8.1) | pentanoyl-CoA(4-) + FAD(3-) + H+ → (2E)-pentenoyl-CoA + FADH2(2-) | mitochondrion | 1.3.8.1 | - | -
medium-chain acyl-CoA dehydrogenase (1.3.8.7|1.3.8.8) | heptanoyl-CoA + FAD(3-) → (2E)-heptenoyl-CoA + FADH2(2-) + H+ | mitochondrion | 1.3.8.7, 1.3.8.8 | XP_007694218.1 or XP_007697373.1 | -
medium-chain acyl-CoA dehydrogenase (1.3.8.8|1.3.8.7) | (7Z)-dodecenoyl-CoA + FAD(3-) + 3 H+ → (2E,7Z)-dodecadienoyl-CoA + FADH2(2-) | mitochondrion | 1.3.8.8, 1.3.8.7 | XP_007694218.1 or XP_007697373.1 | -
medium-chain acyl-CoA dehydrogenase (1.3.8.8|1.3.8.7) | (5Z)-decenoyl-CoA + FAD(3-) → (2E,5Z)-decadienoyl-CoA + FADH2(2-) + H+ | mitochondrion | 1.3.8.8, 1.3.8.7 | XP_007694218.1 or XP_007697373.1 | -
long-chain acyl-CoA dehydrogenase (1.3.8.8|1.3.8.7|1.3.8.9) | (10E)-heptadecenoyl-CoA + FAD(3-) + H+ → (2E,10E)-heptadecadienoyl-CoA + FADH2(2-) | mitochondrion | 1.3.8.8, 1.3.8.7, 1.3.8.9 | XP_007694218.1 or XP_007697373.1 | -
long-chain acyl-CoA dehydrogenase (1.3.8.8|1.3.8.7|1.3.8.9) | (8E)-pentadecenoyl-CoA + FAD(3-) → (2E,8E)-pentadecadienoyl-CoA + FADH2(2-) + H+ | mitochondrion | 1.3.8.8, 1.3.8.7, 1.3.8.9 | XP_007694218.1 or XP_007697373.1 | -
long-chain acyl-CoA dehydrogenase (1.3.8.8|1.3.8.7|1.3.8.9) | (6E)-tridecenoyl-CoA + FAD(3-) → (2E,6E)-tridecadienoyl-CoA + FADH2(2-) + H+ | mitochondrion | 1.3.8.8, 1.3.8.7, 1.3.8.9 | XP_007694218.1 or XP_007697373.1 | -
medium-chain acyl-CoA dehydrogenase (1.3.8.8|1.3.8.7|1.3.8.9) | (4E)-undecenoyl-CoA + FAD(3-) + H+ → (2E,4E)-undecadienoyl-CoA + FADH2(2-) | mitochondrion | 1.3.8.8, 1.3.8.7, 1.3.8.9 | XP_007694218.1 or XP_007697373.1 | -
long-chain acyl-CoA dehydrogenase (1.3.8.8|1.3.8.7|1.3.8.9) | heptadecanoyl-CoA + FAD(3-) + H+ → (2E)-heptadecenoyl-CoA + FADH2(2-) | mitochondrion | 1.3.8.8, 1.3.8.7, 1.3.8.9 | XP_007694218.1 or XP_007697373.1 | -
long-chain acyl-CoA dehydrogenase (1.3.8.8|1.3.8.7|1.3.8.9) | pentadecanoyl-CoA + FAD(3-) + H+ → (2E)-pentadecenoyl-CoA + FADH2(2-) | mitochondrion | 1.3.8.8, 1.3.8.7, 1.3.8.9 | XP_007694218.1 or XP_007697373.1 | -
long-chain acyl-CoA dehydrogenase (1.3.8.8|1.3.8.7|1.3.8.9) | tridecanoyl-CoA + FAD(3-) → (2E)-tridecenoyl-CoA + FADH2(2-) + H+ | mitochondrion | 1.3.8.8, 1.3.8.7, 1.3.8.9 | XP_007694218.1 or XP_007697373.1 | -
medium-chain acyl-CoA dehydrogenase (1.3.8.8|1.3.8.7|1.3.8.9) | undecanoyl-CoA + FAD(3-) + 3 H+ → (2E)-undecenoyl-CoA + FADH2(2-) | mitochondrion | 1.3.8.8, 1.3.8.7, 1.3.8.9 | XP_007694218.1 or XP_007697373.1 | -
medium-chain acyl-CoA dehydrogenase (1.3.8.8|1.3.8.7|1.3.8.9) | nonanoyl-CoA + FAD(3-) + H+ → (2E)-nonenoyl-CoA + FADH2(2-) | mitochondrion | 1.3.8.8, 1.3.8.7, 1.3.8.9 | XP_007694218.1 or XP_007697373.1 | -
Uridine triphosphate:AMP phosphotransferase  (2.7.4.10) | AMP(2-) + UTP(4-) → ADP(3-) + UDP(3-) | mitochondrion | - | XP_007701018.1 | -
ATP:pyruvate 2-O-phosphotransferase (2.7.1.40) | ADP(3-) + H+ + phosphonatoenolpyruvate → ATP(4-) + pyruvate | mitochondrion | - | XP_007698840.1 | -
long-chain-fatty-acid---CoA ligase (6.2.1.3) | ATP(4-) + coenzyme A(4-) + (9Z)-hexadecenoate → AMP(2-) + (9Z)-palmitoleoyl-CoA + diphosphate(3-) | mitochondrion | 6.2.1.3 | XP_007699398.1 or XP_007705135.1 | -
long-chain-fatty-acid---CoA ligase (6.2.1.3) | ATP(4-) + coenzyme A(4-) + H+ + stearate → AMP(2-) + diphosphate(3-) + stearoyl-CoA(4-) | mitochondrion | 6.2.1.3 | XP_007699398.1 or XP_007705135.1 | -
ATP:1-phosphatidyl-1D-myo-inositol 3-phosphotransferase (2.7.1.137|2.7.1.154) | ATP(4-) + 1-phosphatidyl-1D-myo-inositol(1-) → 1-phosphatidyl-1D-myo-inositol 3-phosphate(3-) + ADP(3-) + H+ | mitochondrion | - | XP_007700917.1 | -
ATP:GDP phosphotransferase (2.7.4.6) | ATP(4-) + GDP(3-) ⇌ ADP(3-) + GTP(4-) | mitochondrion | - | XP_007696433.1 | -
ATP:CDP phosphotransferase (2.7.4.6) | ATP(4-) + CDP(3-) ⇌ ADP(3-) + CTP(4-) | mitochondrion | - | XP_007696433.1 | -
ATP:dTDP phosphotransferase (2.7.4.6) | ATP(4-) + dTDP(3-) ⇌ ADP(3-) + dTTP(4-) | mitochondrion | - | XP_007696433.1 | -
ATP:dGDP phosphotransferase (2.7.4.6) | ATP(4-) + dGDP(3-) ⇌ ADP(3-) + dGTP(4-) | mitochondrion | - | XP_007696433.1 | -
ATP:dADP phosphotransferase (2.7.4.6) | ATP(4-) + dADP(3-) ⇌ ADP(3-) + dATP(4-) | mitochondrion | - | XP_007696433.1 | -
ATP:IDP phosphotransferase (2.7.4.6) | ATP(4-) + IDP(3-) ⇌ ADP(3-) + ITP(4-) | mitochondrion | - | XP_007696433.1 | -
ADP phosphohydrolase (3.6.1.5) | ADP(3-) + H2O → AMP(2-) + H+ + phosphate | mitochondrion | - | XP_007695051.1 | -
ITP phosphohydrolase (3.6.1.5) | H2O + ITP(4-) → H+ + IDP(3-) + phosphate | mitochondrion | - | XP_007695051.1 | -
(3.6.1.5) | dATP(4-) + H2O → dAMP(2-) + H+ + diphosphate(3-) | mitochondrion | - | XP_007695051.1 | -
adenylate kinase (2.7.4.3) | dAMP(2-) + dATP(4-) → 2 dADP(3-) | mitochondrion | - | XP_007705112.1 | -
dATP:pyruvate 2-O-phosphotransferase (2.7.1.40) | dADP(3-) + H+ + phosphonatoenolpyruvate → dATP(4-) + pyruvate | mitochondrion | - | XP_007698840.1 | -
(R)-2-hydroxyglutarate:pyruvate oxidoreductase [(R)-lactate-forming] (1.1.99.40) | 2-oxoglutarate + (R)-lactate ⇌ (R)-2-hydroxyglutarate + pyruvate | mitochondrion | 1.1.99.40 | XP_007697064.1 | -
For malate/oxaloacetate (1.1.99.40) | 2-oxoglutarate + (S)-malate ⇌ (R)-2-hydroxyglutarate + oxaloacetate(2-) | mitochondrion | 1.1.99.40 | XP_007697064.1 | -
2-hydroxyglutarate dehydrogenase (1.1.99.2) | (R)-2-hydroxyglutarate + dioxygen → 2-oxoglutarate + hydrogen peroxide | mitochondrion | - | XP_007701608.1 | -
L-Ornithine:2-oxo-acid aminotransferase (2.6.1.13) | 2-oxoglutarate + L-ornithinium(1+) → L-glutamic 5-semialdehyde zwitterion + L-glutamate | mitochondrion | - | XP_007702263.1 | -
spontaneous reaction | L-glutamic 5-semialdehyde zwitterion ⇌ (S)-1-pyrroline-5-carboxylate + H2O + H+ | mitochondrion | - | - | -
L-Proline:NADP+ 5-oxidoreductase (1.5.1.2) | (S)-1-pyrroline-5-carboxylate + 2 H+ + NADPH(4-) → NADP(3-) + L-proline zwitterion | mitochondrion | - | XP_007694049.1 | -